Organism: Lysobacter silvisoli. Proteins placed by automatic annotation (unreviewed entries).

Sub-pathway: AMP from ADP
Step 1 of 1: adenylate kinase (EC 2.7.4.3). Genes: adk (DX914_17835, A0A371JWW3)
  AMP + ATP = 2 ADP [RHEA:12973]

Sub-pathway: AMP from adenine
Step 1 of 1: adenine phosphoribosyltransferase (EC 2.4.2.7). Genes: apt (DX914_11435, A0A371JYX7)
  AMP + diphosphate = 5-phospho-alpha-D-ribose 1-diphosphate + adenine [RHEA:16609]

Pathway: AMP biosynthesis via salvage pathway (purine metabolism) in Lysobacter silvisoli.
